PpGpp biosynthesis in Streptococcus sinensis

Class: Purine metabolism. Proteins placed by automatic annotation (unreviewed entries).

Sub-pathway: ppGpp from GTP
Step 1 of 2: GTP diphosphokinase (EC 2.7.6.5). Genes: SSIN_1441 (A0A0A0DFA7)
  GTP + ATP = guanosine 3'-diphosphate 5'-triphosphate + AMP [RHEA:22088]

Not placed at a step:
Other members. Genes: SSIN_1255 (A0A0A0DFU4), SSIN_1266 (A0A0A0DFW8), SSIN_0181 (A0A0A0DM43)
